Calcium signaling pathway - Otolemur garnettii (small-eared galago)
KEGG pathway oga04020
Organism: Otolemur garnettii (small-eared galago) (Eukaryotes > Animals > Mammals > Primates)
Projected from a reference pathway through KEGG orthologs, so not all of it need apply to this organism.
Class: Environmental Information Processing > Signal transduction

Ca2+ that enters the cell from the outside is a principal source of signal Ca2+. Entry of Ca2+ is driven by the presence of a large electrochemical gradient across the plasma membrane. Cells use this external source of signal Ca2+ by activating various entry channels with widely different properties. The voltage-operated channels (VOCs) are found in excitable cells and generate the rapid Ca2+ fluxes that control fast cellular processes. There are many other Ca2+-entry channels, such as the receptor-operated channels (ROCs), for example the NMDA (N-methyl-D-aspartate) receptors (NMDARs) that respond to glutamate. There also are second-messenger-operated channels (SMOCs) and store-operated channels (SOCs). The other principal source of Ca2+ for signalling is the internal stores that are located primarily in the endoplasmic/sarcoplasmic reticulum (ER/SR), in which inositol-1,4,5-trisphosphate receptors (IP3Rs) or ryanodine receptors (RYRs) regulate the release of Ca2+. The principal activator of these channels is Ca2+ itself and this process of Ca2+-induced Ca2+ release is central to the mechanism of Ca2+ signalling. Various second messengers or modulators also control the release of Ca2+. IP3, which is generated by pathways using different isoforms of phospholipase C (PLCbeta, delta, epsilon, gamma and zeta), regulates the IP3Rs. Cyclic ADP-ribose (cADPR) releases Ca2+ via RYRs. Nicotinic acid adenine dinucleotide phosphate (NAADP) may activate a distinct Ca2+ release mechanism on separate acidic Ca2+ stores. Ca2+ release via the NAADP-sensitive mechanism may also feedback onto either RYRs or IP3Rs. cADPR and NAADP are generated by CD38. This enzyme might be sensitive to the cellular metabolism, as ATP and NADH inhibit it. The influx of Ca2+ from the environment or release from internal stores causes a very rapid and dramatic increase in cytoplasmic calcium concentration, which has been widely exploited for signal transduction. Some proteins, such as troponin C (TnC) involved in muscle contraction, directly bind to and sense Ca2+. However, in other cases Ca2+ is sensed through intermediate calcium sensors such as calmodulin (CALM).

[Interactions and regulation (reference wiring, genes placed by orthology)]
SLC8A1/SLC8A2/SLC8A3 is linked to Sodium cation and Calcium cation (relation type not given).
Calcium cation is linked to PLCD1/PLCD4/PLCD3 and MCU (relation type not given).
PLCD1/PLCD4/PLCD3 is linked to ITPR1/ITPR2/ITPR3 via D-myo-Inositol 1,4,5-trisphosphate.
PLCD1/PLCD4/PLCD3 is linked to PRKCA/PRKCB/PRKCG via Diacylglycerol.
ITPR1/ITPR2/ITPR3 is linked to Calcium cation (relation type not given).
PRKCA/PRKCB/PRKCG is linked to Calcium cation (relation type not given).
CHRM1 group (CHRM1, CHRM3, CHRM5, ADRB1, ADRB2, ADRB3, DRD1, HRH2, HTR4, HTR5A, HTR6, HTR7, ADORA2A, ADORA2B, DRD5) activates GNAL/100966244 [GNAS]/100966563 [GNAS].
GNAL/100966244 [GNAS]/100966563 [GNAS] activates ADCY1 group (ADCY1, ADCY2, ADCY3, ADCY4, ADCY7, ADCY8, ADCY9).
ADCY1 group is linked to PRKACA/PRKACB via 3',5'-Cyclic AMP.
PRKACA/PRKACB inhibits PLN by phosphorylation.
PLN inhibits ATP2A2/ATP2A1/ATP2A3.
ATP2A2/ATP2A1/ATP2A3 is linked to Calcium cation (relation type not given).
ATP2B3 group (ATP2B3, ATP2B1, ATP2B2, ATP2B4) is linked to Calcium cation (relation type not given).
STIM1/STIM2 activates ORAI1/ORAI2/ORAI3.
ORAI1/ORAI2/ORAI3 is linked to Calcium cation (relation type not given).
SLN group (SLN, MRLN, ARLN, ERLN) inhibits ATP2A2/ATP2A1/ATP2A3.
The complex of VDAC1/VDAC2/VDAC3 + PPIF + SLC25A5 group (SLC25A5, SLC25A31, SLC25A6, SLC25A4) is linked to Calcium cation (relation type not given).
TNNC1/TNNC2 is linked to Calcium cation (relation type not given).
CACNA1C group (CACNA1C, CACNA1D, CACNA1F, CACNA1S) is linked to Calcium cation (relation type not given).
CACNA1C group activates RYR1/RYR2/RYR3.
RYR1/RYR2/RYR3 is linked to Calcium cation (relation type not given).
CACNA1A/CACNA1B/CACNA1E is linked to Calcium cation (relation type not given).
CACNA1G/CACNA1H/CACNA1I is linked to Calcium cation (relation type not given).
CHRNA7 group (CHRNA7, GRIN1, GRIN2A, GRIN2B, GRIN2C, GRIN2D, GRIN3A, GRIN3B, P2RX1, P2RX2, P2RX3, P2RX4, P2RX5, P2RX7, 105888186 [P2RX6]) is linked to Calcium cation (relation type not given).
HRC binds TRDN.
HRC binds ATP2A2/ATP2A1/ATP2A3.
PHKG2 group (PHKG2, PHKG1, PHKA1, PHKA2, PHKB) binds CALM3 group (CALM3, CALM2, CALM1, CALML4, CALML5, CALML6, 100942721 [CALM], 100952803 [CALM], 100956147 [CALM]).
CALM3 group activates MYLK2/MYLK3/MYLK, PDE1B/PDE1A/PDE1C and ADCY1/ADCY3/ADCY8.
CALM3 group is linked to Calcium cation (relation type not given).
CALM3 group binds NOS1/NOS2/NOS3.
PPP3CB group (PPP3CB, PPP3CA, PPP3CC, PPP3R2, PPP3R1) binds CALM3 group.
PPP3CB group activates NFATC1 group (NFATC1, NFATC2, NFATC3, NFATC4) and TFEB by dephosphorylation.
CAMK1 group (CAMK1, CAMK1D, CAMK1G, CAMK2G, CAMK2A, CAMK2B, CAMK2D, CAMK4) binds CALM3 group.
EGF group (EGF, TGFA, PDGFA, PDGFB, PDGFD, PDGFC, FGF1, FGF2, FGF8, FGF5, FGF17, FGF7, FGF18, FGF16, FGF10, FGF22, FGF4, FGF3, FGF6, FGF9, FGF20, FGF19, FGF21, FGF23, VEGFA, VEGFB, VEGFD, VEGFC, NGF, HGF, MST1, GDNF) activates EGFR group (EGFR, ERBB2, ERBB3, ERBB4, PDGFRA, PDGFRB, FGFR1, FGFR2, FGFR3, FGFR4, FLT1, FLT4, KDR, NTRK1, NTRK2, NTRK3, MET, MST1R, RET).
EGFR group activates PLCG1/PLCG2.
PLCG1/PLCG2 is linked to ITPR1/ITPR2/ITPR3 via D-myo-Inositol 1,4,5-trisphosphate.
PLCG1/PLCG2 is linked to PRKCA/PRKCB/PRKCG via Diacylglycerol.
F2R group (F2R, BDKRB1, BDKRB2, CHRM1, CHRM2, CHRM3, ADRA1A, ADRA1B, ADRA1D, HRH1, HTR2B, HTR2C, HTR2A, AGTR1, GRPR, CCKAR, CCKBR, CXCR4, EDNRA, EDNRB, NTSR1, TACR1, TACR2, TACR3, AVPR1A, AVPR1B, OXTR, LHCGR, PTGER1, PTGER3, PTGFR, TBXA2R, PTAFR, TRHR, LTB4R2, CYSLTR1, CYSLTR2, GRM1, GRM5) activates GNAQ group (GNAQ, GNA11, GNA14, GNA15).
GNAQ group activates PLCB4 group (PLCB4, PLCB2, PLCB1, PLCB3).
PLCB4 group is linked to ITPR1/ITPR2/ITPR3 via D-myo-Inositol 1,4,5-trisphosphate.
PLCB4 group is linked to PRKCA/PRKCB/PRKCG via Diacylglycerol.
PLCE1 is linked to ITPR1/ITPR2/ITPR3 via D-myo-Inositol 1,4,5-trisphosphate.
PLCE1 is linked to PRKCA/PRKCB/PRKCG via Diacylglycerol.
PLCE1 is linked to 3',5'-Cyclic AMP (relation type not given).
PLCZ1 is linked to ITPR1/ITPR2/ITPR3 via D-myo-Inositol 1,4,5-trisphosphate.
PLCZ1 is linked to PRKCA/PRKCB/PRKCG via Diacylglycerol.
CASQ1/CASQ2 binds the complex of TRDN + ASPH + RYR1/RYR2/RYR3.
PTK2B is linked to Calcium cation (relation type not given).
CD38 is linked to RYR1/RYR2/RYR3 via Cyclic ADP-ribose.
CD38 is linked to ATP and NADH (relation type not given).
CD38 is linked to TPCN1/TPCN2 via Nicotinic acid adenine dinucleotide phosphate.
TPCN1/TPCN2 is linked to Calcium cation (relation type not given).
SPHK2/SPHK1 is linked to Sphingosine 1-phosphate (relation type not given).
1-Phosphatidyl-1D-myo-inositol 3,5-bisphosphate is linked to TPCN1/TPCN2 and MCOLN1/MCOLN2/MCOLN3 (relation type not given).
MCOLN1/MCOLN2/MCOLN3 is linked to Calcium cation (relation type not given).
ITPKB/ITPKC/ITPKA is linked to Calcium cation (relation type not given).

[Genes]
NTRK1 (100940422): high affinity nerve growth factor receptor isoform X2 [K03176; EC 2.7.10.1]
CACNA1A (100940437): voltage-dependent P/Q-type calcium channel subunit alpha-1A isoform X1 [K04344]
NFATC1 (100940498): nuclear factor of activated T-cells, cytoplasmic 1 isoform X1 [K04446]
F2R (100940909): proteinase-activated receptor 1 [K03914]
ADRB1 (100940919): beta-1 adrenergic receptor [K04141]
FGF8 (100940920): fibroblast growth factor 8 isoform X4 [K04358]
ADCY2 (100941250): LOW QUALITY PROTEIN: adenylate cyclase type 2 [K08042; EC 4.6.1.1]
PTAFR (100941307): platelet-activating factor receptor [K04279]
CHRM5 (100941460): muscarinic acetylcholine receptor M5 [K04133]
HRH2 (100941503): LOW QUALITY PROTEIN: histamine H2 receptor [K04150]
CALM3 (100941613): calmodulin-3 [K02183]
FLT4 (100941807): vascular endothelial growth factor receptor 3 isoform X1 [K05097; EC 2.7.10.1]
CAMK2G (100941825): calcium/calmodulin-dependent protein kinase type II subunit gamma [K04515; EC 2.7.11.17]
PLCZ1 (100941952): 1-phosphatidylinositol 4,5-bisphosphate phosphodiesterase zeta-1 [K05861; EC 3.1.4.11]
PHKG2 (100942099): phosphorylase b kinase gamma catalytic chain, liver/testis isoform [K00871; EC 2.7.11.19]
SLC25A5 (100942104): ADP/ATP translocase 2 [K05863]
RET (100942216): proto-oncogene tyrosine-protein kinase receptor Ret [K05126; EC 2.7.10.1]
ITPR3 (100942290): inositol 1,4,5-trisphosphate receptor type 3 [K04960]
FGF5 (100942388): fibroblast growth factor 5 [K04358]
AVPR1B (100942397): vasopressin V1b receptor [K04227]
ADCY3 (100942592): LOW QUALITY PROTEIN: adenylate cyclase type 3 [K08043; EC 4.6.1.1]
FGF2 (100942631): fibroblast growth factor 2 [K18497]
PTGFR (100942661): prostaglandin F2-alpha receptor isoform X1 [K04262]
100942721: calmodulin-like [K02183]
CHRM1 (100942748): muscarinic acetylcholine receptor M1 [K04129]
P2RX1 (100942859): P2X purinoceptor 1 isoform X1 [K05215]
TFEB (100942914): transcription factor EB isoform X1 [K15590]
GRIN2A (100943201): glutamate receptor ionotropic, NMDA 2A isoform X1 [K05209]
CCKAR (100943344): cholecystokinin receptor type A [K04194]
PDGFB (100943395): platelet-derived growth factor subunit B [K17386]
PRKCB (100943579): protein kinase C beta type isoform X2 [K19662; EC 2.7.11.13]
STIM2 (100943663): stromal interaction molecule 2 [K18196]
ADCY9 (100943767): adenylate cyclase type 9 isoform X2 [K08049; EC 4.6.1.1]
GDNF (100944309): glial cell line-derived neurotrophic factor isoform X5 [K05452]
KDR (100944640): vascular endothelial growth factor receptor 2 [K05098; EC 2.7.10.1]
PDGFA (100944643): platelet-derived growth factor subunit A isoform X1 [K04359]
ATP2B3 (100944908): plasma membrane calcium-transporting ATPase 3 isoform X1 [K05850; EC 7.2.2.10]
SLC8A1 (100944959): sodium/calcium exchanger 1 [K05849]
CXCR4 (100945275): C-X-C chemokine receptor type 4 [K04189]
ORAI3 (100945281): protein orai-3 [K16058]
HRH1 (100945284): histamine H1 receptor [K04149]
MYLK2 (100945351): myosin light chain kinase 2, skeletal/cardiac muscle [K00907; EC 2.7.11.18]
FGF17 (100945380): fibroblast growth factor 17 isoform X1 [K04358]
VDAC3 (100945532): voltage-dependent anion-selective channel protein 3 [K15041]
PPP3CB (100945846): serine/threonine-protein phosphatase 2B catalytic subunit beta isoform isoform X2 [K04348; EC 3.1.3.16]
CASQ2 (100945909): calsequestrin-2 [K23445]
SLC25A31 (100945918): ADP/ATP translocase 4 [K05863]
P2RX2 (100946102): P2X purinoceptor 2 isoform X1 [K05216]
GNA14 (100946148): guanine nucleotide-binding protein subunit alpha-14 [K04636]
NGF (100946218): beta-nerve growth factor [K02582]
FLT1 (100946241): vascular endothelial growth factor receptor 1 [K05096; EC 2.7.10.1]
AVPR1A (100946340): vasopressin V1a receptor [K04226]
CALM2 (100946498): calmodulin-2 [K02183]
NOS1 (100946509): nitric oxide synthase, brain [K13240; EC 1.14.13.39]
GNAQ (100946783): guanine nucleotide-binding protein G(q) subunit alpha [K04634]
CACNA1H (100946834): voltage-dependent T-type calcium channel subunit alpha-1H [K04855]
MST1R (100946888): LOW QUALITY PROTEIN: macrophage-stimulating protein receptor [K05100; EC 2.7.10.1]
TACR2 (100946893): substance-K receptor [K04223]
SLC8A2 (100946982): sodium/calcium exchanger 2 isoform X1 [K05849]
MRLN (100947410): myoregulin [K22643]
FGF7 (100947419): fibroblast growth factor 7 [K04358]
HTR5A (100947467): 5-hydroxytryptamine receptor 5A [K04161]
PLCD1 (100947599): 1-phosphatidylinositol 4,5-bisphosphate phosphodiesterase delta-1 isoform X1 [K05857; EC 3.1.4.11]
NTSR1 (100947650): neurotensin receptor type 1 [K04211]
PLCE1 (100947727): 1-phosphatidylinositol 4,5-bisphosphate phosphodiesterase epsilon-1 [K05860; EC 3.1.4.11]
FGF21 (100947735): fibroblast growth factor 21 [K22429]
FGF18 (100948029): fibroblast growth factor 18 [K04358]
ATP2B1 (100948046): plasma membrane calcium-transporting ATPase 1 isoform X1 [K05850; EC 7.2.2.10]
CD38 (100948063): ADP-ribosyl cyclase/cyclic ADP-ribose hydrolase 1 [K01242; EC 3.2.2.6, 2.4.99.20]
TNNC1 (100948089): troponin C, slow skeletal and cardiac muscles [K05865]
STIM1 (100948132): stromal interaction molecule 1 isoform X2 [K16059]
MET (100948196): hepatocyte growth factor receptor isoform X1 [K05099; EC 2.7.10.1]
CALM1 (100948288): calmodulin-1 [K02183]
PTGER3 (100948374): prostaglandin E2 receptor EP3 subtype [K04260]
PLCG1 (100948398): 1-phosphatidylinositol 4,5-bisphosphate phosphodiesterase gamma-1 isoform X2 [K01116; EC 3.1.4.11]
GNA15 (100948713): guanine nucleotide-binding protein subunit alpha-15 [K04637]
P2RX3 (100948784): P2X purinoceptor 3 [K05217]
PLCG2 (100948829): 1-phosphatidylinositol 4,5-bisphosphate phosphodiesterase gamma-2 [K05859; EC 3.1.4.11]
VDAC1 (100948868): voltage-dependent anion-selective channel protein 1 [K05862]
TRHR (100949180): thyrotropin-releasing hormone receptor [K04282]
LTB4R2 (100949311): leukotriene B4 receptor 2 [K04297]
GNA11 (100949562): guanine nucleotide-binding protein subunit alpha-11 [K04635]
ADCY4 (100949638): adenylate cyclase type 4 [K08044; EC 4.6.1.1]
ATP2B2 (100949743): plasma membrane calcium-transporting ATPase 2 isoform X4 [K05850; EC 7.2.2.10]
CYSLTR1 (100950262): cysteinyl leukotriene receptor 1 [K04322]
MCU (100950265): calcium uniporter protein, mitochondrial isoform X1 [K20858]
NFATC4 (100950273): nuclear factor of activated T-cells, cytoplasmic 4 isoform X1 [K17334]
PLCD4 (100950274): 1-phosphatidylinositol 4,5-bisphosphate phosphodiesterase delta-4 [K05857; EC 3.1.4.11]
EGFR (100950302): epidermal growth factor receptor isoform X1 [K04361; EC 2.7.10.1]
TRDN (100950557): triadin [K23449]
CHRNA7 (100950571): neuronal acetylcholine receptor subunit alpha-7 [K04809]
CAMK2A (100950655): calcium/calmodulin-dependent protein kinase type II subunit alpha isoform X1 [K04515; EC 2.7.11.17]
ERBB4 (100950688): receptor tyrosine-protein kinase erbB-4 [K05085; EC 2.7.10.1]
ATP2A2 (100950947): sarcoplasmic/endoplasmic reticulum calcium ATPase 2 [K05853; EC 7.2.2.10]
HTR2B (100951002): 5-hydroxytryptamine receptor 2B [K04157]
VEGFD (100951253): vascular endothelial growth factor D [K05449]
ITPKB (100951391): inositol-trisphosphate 3-kinase B [K00911; EC 2.7.1.127]
NTRK3 (100951544): NT-3 growth factor receptor isoform X2 [K05101; EC 2.7.10.1]
PDGFRB (100951606): platelet-derived growth factor receptor beta isoform X1 [K05089; EC 2.7.10.1]
PHKA1 (100951651): phosphorylase b kinase regulatory subunit alpha, skeletal muscle isoform isoform X1 [K07190]
LHCGR (100951765): lutropin-choriogonadotropic hormone receptor [K04248]
ATP2A1 (100951795): sarcoplasmic/endoplasmic reticulum calcium ATPase 1 isoform X2 [K05853; EC 7.2.2.10]
PLCB4 (100951857): 1-phosphatidylinositol 4,5-bisphosphate phosphodiesterase beta-4 [K05858; EC 3.1.4.11]
ADCY8 (100952034): adenylate cyclase type 8 isoform X1 [K08048; EC 4.6.1.1]
PDE1B (100952295): calcium/calmodulin-dependent 3',5'-cyclic nucleotide phosphodiesterase 1B isoform X2 [K13755; EC 3.1.4.17]
TBXA2R (100952720): thromboxane A2 receptor [K04264]
PHKA2 (100952734): phosphorylase b kinase regulatory subunit alpha, liver isoform isoform X1 [K07190]
100952803: calmodulin-like [K02183]
FGFR2 (100952813): fibroblast growth factor receptor 2 isoform X1 [K05093; EC 2.7.10.1]
CHRM2 (100952938): muscarinic acetylcholine receptor M2 [K04130]
TPCN1 (100953245): two pore calcium channel protein 1 [K16896]
PHKG1 (100953265): phosphorylase b kinase gamma catalytic chain, skeletal muscle/heart isoform isoform X2 [K00871; EC 2.7.11.19]
FGF16 (100953298): fibroblast growth factor 16 [K04358]
PDE1A (100953359): calcium/calmodulin-dependent 3',5'-cyclic nucleotide phosphodiesterase 1A [K13755; EC 3.1.4.17]
PLCB2 (100953462): 1-phosphatidylinositol 4,5-bisphosphate phosphodiesterase beta-2 isoform X2 [K05858; EC 3.1.4.11]
CASQ1 (100953477): calsequestrin-1 [K23468]
TACR3 (100953579): neuromedin-K receptor [K04224]
CACNA1D (100953767): voltage-dependent L-type calcium channel subunit alpha-1D isoform X2 [K04851]
GRPR (100953783): gastrin-releasing peptide receptor [K04169]
ERBB2 (100953964): receptor tyrosine-protein kinase erbB-2 [K05083; EC 2.7.10.1]
MYLK3 (100954101): myosin light chain kinase 3 [K00907; EC 2.7.11.18]
HRC (100954364): sarcoplasmic reticulum histidine-rich calcium-binding protein [K23450]
ATP2B4 (100954406): plasma membrane calcium-transporting ATPase 4 [K05850; EC 7.2.2.10]
CYSLTR2 (100954477): cysteinyl leukotriene receptor 2 [K04323]
ITPR2 (100954512): inositol 1,4,5-trisphosphate receptor type 2 [K04959]
FGF10 (100954515): fibroblast growth factor 10 [K04358]
HTR2C (100954570): 5-hydroxytryptamine receptor 2C isoform X1 [K04157]
AGTR1 (100954924): type-1 angiotensin II receptor [K04166]
ITPKC (100955105): inositol-trisphosphate 3-kinase C [K00911; EC 2.7.1.127]
GRIN2C (100955117): glutamate receptor ionotropic, NMDA 2C [K05211]
CCKBR (100955162): gastrin/cholecystokinin type B receptor isoform X1 [K04195]
CACNA1G (100955208): voltage-dependent T-type calcium channel subunit alpha-1G isoform X15 [K04854]
NFATC2 (100955220): nuclear factor of activated T-cells, cytoplasmic 2 isoform X2 [K17332]
EDNRA (100955327): endothelin-1 receptor [K04197]
ADCY1 (100955472): adenylate cyclase type 1 [K08041; EC 4.6.1.1]
CAMK1 (100955513): calcium/calmodulin-dependent protein kinase type 1 isoform X2 [K08794; EC 2.7.11.17]
MYLK (100955570): myosin light chain kinase, smooth muscle isoform X1 [K00907; EC 2.7.11.18]
CAMK2B (100955681): calcium/calmodulin-dependent protein kinase type II subunit beta isoform X2 [K04515; EC 2.7.11.17]
ADRB2 (100955914): beta-2 adrenergic receptor [K04142]
MCOLN2 (100955936): mucolipin-2 isoform X1 [K04993]
CACNA1E (100955943): voltage-dependent R-type calcium channel subunit alpha-1E [K04852]
100956147: calmodulin-like [K02183]
HTR4 (100956224): 5-hydroxytryptamine receptor 4 isoform X3 [K04160]
RYR3 (100956289): ryanodine receptor 3 [K04963]
HTR2A (100956463): 5-hydroxytryptamine receptor 2A isoform X1 [K04157]
ASPH (100956668): aspartyl/asparaginyl beta-hydroxylase [K00476; EC 1.14.11.16]
NOS3 (100956703): nitric oxide synthase, endothelial [K13242; EC 1.14.13.39]
CAMK2D (100956846): calcium/calmodulin-dependent protein kinase type II subunit delta isoform X2 [K04515; EC 2.7.11.17]
NTRK2 (100956865): BDNF/NT-3 growth factors receptor isoform X1 [K04360; EC 2.7.10.1]
MST1 (100956868): hepatocyte growth factor-like protein isoform X1 [K23441]
PRKCG (100956877): protein kinase C gamma type isoform X2 [K19663; EC 2.7.11.13]
PHKB (100956924): phosphorylase b kinase regulatory subunit beta isoform X1 [K07190]
ADCY7 (100956925): adenylate cyclase type 7 [K08047; EC 4.6.1.1]
SLC8A3 (100957042): sodium/calcium exchanger 3 isoform X8 [K05849]
CACNA1B (100957337): voltage-dependent N-type calcium channel subunit alpha-1B [K04849]
P2RX7 (100957646): P2X purinoceptor 7 [K05220]
FGFR4 (100957667): fibroblast growth factor receptor 4 isoform X4 [K05095; EC 2.7.10.1]
ADORA2A (100957818): adenosine receptor A2a [K04266]
HTR6 (100957902): 5-hydroxytryptamine receptor 6 [K04162]
FGF23 (100958098): fibroblast growth factor 23 [K22428]
SLC25A6 (100958276): ADP/ATP translocase 3 [K05863]
P2RX4 (100958290): P2X purinoceptor 4 isoform X2 [K05218]
FGF22 (100958585): fibroblast growth factor 22 [K04358]
NOS2 (100958618): LOW QUALITY PROTEIN: nitric oxide synthase, inducible [K13241; EC 1.14.13.39]
FGF4 (100958629): fibroblast growth factor 4 [K04358]
PLCD3 (100958789): 1-phosphatidylinositol 4,5-bisphosphate phosphodiesterase delta-3 [K05857; EC 3.1.4.11]
CAMK1D (100958794): LOW QUALITY PROTEIN: calcium/calmodulin-dependent protein kinase type 1D [K08794; EC 2.7.11.17]
CHRM3 (100958960): muscarinic acetylcholine receptor M3 [K04131]
GRM1 (100959023): metabotropic glutamate receptor 1 isoform X1 [K04603]
TGFA (100959235): protransforming growth factor alpha isoform X2 [K08774]
ORAI1 (100959561): calcium release-activated calcium channel protein 1 [K16056]
GRM5 (100959574): metabotropic glutamate receptor 5 [K04604]
EGF (100959686): pro-epidermal growth factor [K04357]
SLC25A4 (100959761): ADP/ATP translocase 1 [K05863]
PTK2B (100959766): protein-tyrosine kinase 2-beta isoform X1 [K05871; EC 2.7.10.2]
GRIN3A (100959828): glutamate receptor ionotropic, NMDA 3A [K05213]
PDE1C (100960156): calcium/calmodulin-dependent 3',5'-cyclic nucleotide phosphodiesterase 1C isoform X3 [K13755; EC 3.1.4.17]
OXTR (100960242): oxytocin receptor [K04229]
VEGFA (100960272): vascular endothelial growth factor A [K05448]
PPIF (100960533): peptidyl-prolyl cis-trans isomerase F, mitochondrial [K09565; EC 5.2.1.8]
ADRA1D (100960577): alpha-1D adrenergic receptor [K04137]
ITPKA (100960687): inositol-trisphosphate 3-kinase A [K00911; EC 2.7.1.127]
FGFR1 (100960708): fibroblast growth factor receptor 1 isoform X1 [K04362; EC 2.7.10.1]
FGF3 (100960938): fibroblast growth factor 3 [K04358]
ADRA1A (100961013): alpha-1A adrenergic receptor isoform X1 [K04135]
PPP3CA (100961025): serine/threonine-protein phosphatase 2B catalytic subunit alpha isoform [K04348; EC 3.1.3.16]
SPHK2 (100961067): sphingosine kinase 2 isoform X1 [K04718; EC 2.7.1.91]
FGF6 (100961245): fibroblast growth factor 6 [K04358]
FGF19 (100961253): fibroblast growth factor 19 [K22603]
PDGFRA (100961338): platelet-derived growth factor receptor alpha [K04363; EC 2.7.10.1]
PPP3CC (100961754): serine/threonine-protein phosphatase 2B catalytic subunit gamma isoform isoform X1 [K04348; EC 3.1.3.16]
TPCN2 (100961886): two pore calcium channel protein 2 [K14077]
ADRA1B (100961894): alpha-1B adrenergic receptor [K04136]
GRIN3B (100962049): glutamate receptor ionotropic, NMDA 3B [K05214]
RYR2 (100962105): ryanodine receptor 2 [K04962]
FGFR3 (100962219): fibroblast growth factor receptor 3 [K05094; EC 2.7.10.1]
FGF9 (100962391): fibroblast growth factor 9 [K04358]
CACNA1F (100962519): voltage-dependent L-type calcium channel subunit alpha-1F isoform X1 [K04853]
MCOLN3 (100962637): mucolipin-3 [K04994]
PDGFD (100962660): platelet-derived growth factor D [K05450]
CACNA1S (100962683): LOW QUALITY PROTEIN: voltage-dependent L-type calcium channel subunit alpha-1S [K04857]
RYR1 (100962804): ryanodine receptor 1 isoform X1 [K04961]
BDKRB2 (100962856): B2 bradykinin receptor [K03916]
VDAC2 (100962937): voltage-dependent anion-selective channel protein 2 isoform X1 [K15040]
GRIN2D (100962947): glutamate receptor ionotropic, NMDA 2D [K05212]
DRD5 (100963038): D(1B) dopamine receptor [K05840]
TACR1 (100963108): substance-P receptor [K04222]
PTGER1 (100963130): prostaglandin E2 receptor EP1 subtype [K04258]
BDKRB1 (100963177): B1 bradykinin receptor [K03915]
CAMK4 (100963188): calcium/calmodulin-dependent protein kinase type IV [K05869; EC 2.7.11.17]
HGF (100963467): hepatocyte growth factor isoform X2 [K05460]
GRIN1 (100963635): glutamate receptor ionotropic, NMDA 1 isoform X2 [K05208]
PRKACA (100964083): cAMP-dependent protein kinase catalytic subunit alpha isoform X1 [K04345; EC 2.7.11.11]
CACNA1C (100964267): voltage-dependent L-type calcium channel subunit alpha-1C [K04850]
CALML4 (100964319): calmodulin-like protein 4 isoform X1 [K02183]
ATP2A3 (100964408): sarcoplasmic/endoplasmic reticulum calcium ATPase 3 [K05853; EC 7.2.2.10]
ITPR1 (100964437): inositol 1,4,5-trisphosphate receptor type 1 isoform X1 [K04958]
ADRB3 (100964485): beta-3 adrenergic receptor [K04143]
PDGFC (100964580): platelet-derived growth factor C [K05450]
MCOLN1 (100964661): mucolipin-1 [K04992]
EDNRB (100964773): endothelin receptor type B [K04198]
FGF20 (100964809): fibroblast growth factor 20 [K04358]
HTR7 (100964836): 5-hydroxytryptamine receptor 7 isoform X2 [K04163]
P2RX5 (100965032): P2X purinoceptor 5 [K05219]
VEGFB (100965129): vascular endothelial growth factor B isoform X1 [K16858]
ORAI2 (100965212): protein orai-2 [K16057]
TNNC2 (100965293): troponin C, skeletal muscle [K12042]
PRKCA (100965377): protein kinase C alpha type [K02677; EC 2.7.11.13]
GNAL (100965453): guanine nucleotide-binding protein G(olf) subunit alpha isoform X2 [K04633]
CAMK1G (100965454): calcium/calmodulin-dependent protein kinase type 1G [K08794; EC 2.7.11.17]
ADORA2B (100965513): adenosine receptor A2b [K04267]
PLCB1 (100966029): 1-phosphatidylinositol 4,5-bisphosphate phosphodiesterase beta-1 [K05858; EC 3.1.4.11]
FGF1 (100966077): fibroblast growth factor 1 [K18496]
CALML5 (100966114): calmodulin-like protein 5 [K02183]
PLCB3 (100966182): 1-phosphatidylinositol 4,5-bisphosphate phosphodiesterase beta-3 isoform X2 [K05858; EC 3.1.4.11]
100966244: neuroendocrine secretory protein 55 [K04632]
ERBB3 (100966253): receptor tyrosine-protein kinase erbB-3 [K05084; EC 2.7.10.1]
SPHK1 (100966333): sphingosine kinase 1 [K04718; EC 2.7.1.91]
PLN (100966508): cardiac phospholamban [K05852]
PRKACB (100966533): cAMP-dependent protein kinase catalytic subunit beta isoform X1 [K04345; EC 2.7.11.11]
100966563: guanine nucleotide-binding protein G(s) subunit alpha isoforms XLas isoform X1 [K04632]
NFATC3 (100966615): nuclear factor of activated T-cells, cytoplasmic 3 [K17333]
GRIN2B (100966817): glutamate receptor ionotropic, NMDA 2B [K05210]
CACNA1I (100966936): voltage-dependent T-type calcium channel subunit alpha-1I [K04856]
DRD1 (100967027): D(1A) dopamine receptor [K04144]
VEGFC (100967099): vascular endothelial growth factor C [K05449]
PPP3R2 (105886540): calcineurin subunit B type 2 [K06268]
ERLN (105886677): small integral membrane protein 6 [K26468]
CALML6 (105887316): calmodulin-like protein 6 [K02183]
PPP3R1 (105887331): calcineurin subunit B type 1 [K06268]
ARLN (105888031): uncharacterized protein C4orf3 homolog [K26467]
105888186: P2X purinoceptor 6 [K05221]
SLN (111722502): sarcolipin [K22642]

[Compounds on the reference map, across all species]
ATP; NADH; Calcium cation; Diacylglycerol; 3',5'-Cyclic AMP; D-myo-Inositol 1,4,5-trisphosphate; Sodium cation; Sphingosine 1-phosphate; 1-Phosphatidyl-1D-myo-inositol 3,5-bisphosphate; Cyclic ADP-ribose; Nicotinic acid adenine dinucleotide phosphate

[Related pathways]
MAPK signaling pathway; Phosphatidylinositol signaling system; Apoptosis; Long-term potentiation; Long-term depression
